# Protein biosynthesis > ribosome biogenesis > large ribosomal subunit (LSU) > LSU proteome

Organism: Magnolia biondii
Source: MapMan bin assignment (PLAZA 5.0)

Protein biosynthesis > ribosome biogenesis > large ribosomal subunit (LSU) > LSU proteome > component RPL3 (2):
MBI06_g36482_MAGBIO, MBI17_g44941_MAGBIO

Protein biosynthesis > ribosome biogenesis > large ribosomal subunit (LSU) > LSU proteome > component RPL10a (4):
MBI04_g28564_MAGBIO MBI12_g15039_MAGBIO MBI12_g43635_MAGBIO MBI17_g08355_MAGBIO

Protein biosynthesis > ribosome biogenesis > large ribosomal subunit (LSU) > LSU proteome > component RPL11 (7):
MBI17_g41982_MAGBIO MBI07_g09548_MAGBIO MBI02_g05659_MAGBIO MBI15_g23975_MAGBIO MBI15_g30387_MAGBIO MBI01_g02762_MAGBIO MBI17_g29611_MAGBIO

Protein biosynthesis > ribosome biogenesis > large ribosomal subunit (LSU) > LSU proteome > component RPL12 (5):
MBI07_g30180_MAGBIO, MBI10_g41348_MAGBIO, MBI07_g19295_MAGBIO, MBI10_g33434_MAGBIO, MBI07_g19299_MAGBIO

Protein biosynthesis > ribosome biogenesis > large ribosomal subunit (LSU) > LSU proteome > component RPL13 (2):
MBI03_g05114_MAGBIO, MBI04_g27276_MAGBIO

Protein biosynthesis > ribosome biogenesis > large ribosomal subunit (LSU) > LSU proteome > component RPL13a (3):
- MBI02_g36597_MAGBIO
- MBI05_g00395_MAGBIO
- MBI05_g35444_MAGBIO

Protein biosynthesis > ribosome biogenesis > large ribosomal subunit (LSU) > LSU proteome > component RPL14 (6):
MBI07_g31094_MAGBIO, MBI11_g31270_MAGBIO, MBI11_g07550_MAGBIO, MBI16_g08274_MAGBIO, MBI11_g02039_MAGBIO, MBI10_g13800_MAGBIO

Protein biosynthesis > ribosome biogenesis > large ribosomal subunit (LSU) > LSU proteome > component RPL15 (2):
- MBI01_g19336_MAGBIO
- MBI04_g09525_MAGBIO

Protein biosynthesis > ribosome biogenesis > large ribosomal subunit (LSU) > LSU proteome > component RPL17 (3):
MBI07_g34627_MAGBIO, MBI11_g07458_MAGBIO, MBI17_g34582_MAGBIO

Protein biosynthesis > ribosome biogenesis > large ribosomal subunit (LSU) > LSU proteome > component RPL18 (4):
MBI19_g32856_MAGBIO, MBI19_g36235_MAGBIO, MBI19_g30023_MAGBIO, MBI19_g34791_MAGBIO

Protein biosynthesis > ribosome biogenesis > large ribosomal subunit (LSU) > LSU proteome > component RPL18a (20):
MBI02_g07698_MAGBIO, MBI02_g14915_MAGBIO, MBI02_g17154_MAGBIO, MBI02_g39356_MAGBIO, MBI05_g41026_MAGBIO, MBI07_g19049_MAGBIO, MBI10_g21108_MAGBIO, MBI10_g22524_MAGBIO, MBI11_g29580_MAGBIO, MBI14_g01723_MAGBIO, MBI14_g16687_MAGBIO, MBI15_g14061_MAGBIO, MBI15_g20023_MAGBIO, MBI15_g22766_MAGBIO, MBI16_g40477_MAGBIO, MBI17_g25966_MAGBIO, MBI18_g14997_MAGBIO, MBI18_g18637_MAGBIO, MBI18_g18639_MAGBIO, MBI19_g43971_MAGBIO

Protein biosynthesis > ribosome biogenesis > large ribosomal subunit (LSU) > LSU proteome > component RPL4 (2):
MBI14_g31824_MAGBIO, MBI05_g24573_MAGBIO

Protein biosynthesis > ribosome biogenesis > large ribosomal subunit (LSU) > LSU proteome > component RPL19 (2):
MBI19_g08242_MAGBIO, MBI12_g17289_MAGBIO

Protein biosynthesis > ribosome biogenesis > large ribosomal subunit (LSU) > LSU proteome > component RPL21 (2):
MBI13_g29630_MAGBIO, MBI19_g17435_MAGBIO

Protein biosynthesis > ribosome biogenesis > large ribosomal subunit (LSU) > LSU proteome > component RPL22 (4):
- MBI04_g34130_MAGBIO
- MBI09_g40774_MAGBIO
- MBI19_g26091_MAGBIO
- MBI19_g43563_MAGBIO

Protein biosynthesis > ribosome biogenesis > large ribosomal subunit (LSU) > LSU proteome > component RPL23 (6):
MBI01_g34155_MAGBIO, MBI03_g45664_MAGBIO, MBI07_g12935_MAGBIO, MBI10_g30716_MAGBIO, MBI11_g35354_MAGBIO, MBI18_g11237_MAGBIO

Protein biosynthesis > ribosome biogenesis > large ribosomal subunit (LSU) > LSU proteome > component RPL23a (3):
MBI05_g08789_MAGBIO, MBI18_g14728_MAGBIO, MBI12_g19409_MAGBIO

Protein biosynthesis > ribosome biogenesis > large ribosomal subunit (LSU) > LSU proteome > component RPL24 (2):
MBI06_g17217_MAGBIO, MBI14_g24482_MAGBIO

Protein biosynthesis > ribosome biogenesis > large ribosomal subunit (LSU) > LSU proteome > component RPL26 (1):
- MBI09_g36358_MAGBIO

Protein biosynthesis > ribosome biogenesis > large ribosomal subunit (LSU) > LSU proteome > component RPL27 (1):
MBI16_g43762_MAGBIO

Protein biosynthesis > ribosome biogenesis > large ribosomal subunit (LSU) > LSU proteome > component RPL27a (6):
MBI10_g21416_MAGBIO, MBI18_g04720_MAGBIO, MBI14_g31921_MAGBIO, MBI19_g36610_MAGBIO, MBI10_g30159_MAGBIO, MBI16_g16365_MAGBIO

Protein biosynthesis > ribosome biogenesis > large ribosomal subunit (LSU) > LSU proteome > component RPL28 (5):
MBI13_g05934_MAGBIO, MBI04_g06217_MAGBIO, MBI14_g29303_MAGBIO, MBI11_g04279_MAGBIO, MBI01_g27632_MAGBIO

Protein biosynthesis > ribosome biogenesis > large ribosomal subunit (LSU) > LSU proteome > component RPL5 (3):
MBI07_g33482_MAGBIO MBI10_g28248_MAGBIO MBI18_g36124_MAGBIO

Protein biosynthesis > ribosome biogenesis > large ribosomal subunit (LSU) > LSU proteome > component RPL29 (5):
- MBI06_g36538_MAGBIO
- MBI15_g23976_MAGBIO
- MBI15_g30386_MAGBIO
- MBI18_g28442_MAGBIO
- MBI19_g19943_MAGBIO

Protein biosynthesis > ribosome biogenesis > large ribosomal subunit (LSU) > LSU proteome > component RPL30 (1):
- MBI09_g17299_MAGBIO

Protein biosynthesis > ribosome biogenesis > large ribosomal subunit (LSU) > LSU proteome > component RPL31 (10):
- MBI07_g00493_MAGBIO
- MBI17_g42995_MAGBIO
- MBI01_g05764_MAGBIO
- MBI18_g19658_MAGBIO
- MBI14_g22906_MAGBIO
- MBI04_g02619_MAGBIO
- MBI02_g26104_MAGBIO
- MBI04_g13614_MAGBIO
- MBI04_g36396_MAGBIO
- MBI14_g39537_MAGBIO

Protein biosynthesis > ribosome biogenesis > large ribosomal subunit (LSU) > LSU proteome > component RPL32 (3):
MBI07_g11182_MAGBIO MBI07_g07800_MAGBIO MBI10_g02387_MAGBIO

Protein biosynthesis > ribosome biogenesis > large ribosomal subunit (LSU) > LSU proteome > component RPL34 (2):
MBI05_g08290_MAGBIO, MBI02_g41657_MAGBIO

Protein biosynthesis > ribosome biogenesis > large ribosomal subunit (LSU) > LSU proteome > component RPL35 (2):
MBI05_g07861_MAGBIO, MBI16_g39218_MAGBIO

Protein biosynthesis > ribosome biogenesis > large ribosomal subunit (LSU) > LSU proteome > component RPL35a (7):
MBI02_g02727_MAGBIO, MBI18_g06637_MAGBIO, MBI14_g32926_MAGBIO, MBI06_g11042_MAGBIO, MBI18_g09840_MAGBIO, MBI05_g30236_MAGBIO, MBI05_g36627_MAGBIO

Protein biosynthesis > ribosome biogenesis > large ribosomal subunit (LSU) > LSU proteome > component RPL36 (2):
- MBI18_g15327_MAGBIO
- MBI17_g45207_MAGBIO

Protein biosynthesis > ribosome biogenesis > large ribosomal subunit (LSU) > LSU proteome > component RPL36a (1):
MBI17_g29779_MAGBIO

Protein biosynthesis > ribosome biogenesis > large ribosomal subunit (LSU) > LSU proteome > component RPL37 (7):
MBI01_g06517_MAGBIO, MBI03_g22421_MAGBIO, MBI04_g22010_MAGBIO, MBI07_g00624_MAGBIO, MBI07_g46073_MAGBIO, MBI15_g15096_MAGBIO, MBI15_g40293_MAGBIO

Protein biosynthesis > ribosome biogenesis > large ribosomal subunit (LSU) > LSU proteome > component RPL6 (2):
MBI01_g15747_MAGBIO MBI04_g14272_MAGBIO

Protein biosynthesis > ribosome biogenesis > large ribosomal subunit (LSU) > LSU proteome > component RPL37a (5):
- MBI18_g13697_MAGBIO
- MBI12_g21989_MAGBIO
- MBI17_g39742_MAGBIO
- MBI04_g20751_MAGBIO
- MBI17_g40224_MAGBIO

Protein biosynthesis > ribosome biogenesis > large ribosomal subunit (LSU) > LSU proteome > component RPL38 (8):
MBI01_g38808_MAGBIO MBI05_g05676_MAGBIO MBI07_g18527_MAGBIO MBI08_g17703_MAGBIO MBI12_g18648_MAGBIO MBI14_g39538_MAGBIO MBI16_g34949_MAGBIO MBI17_g23522_MAGBIO

Protein biosynthesis > ribosome biogenesis > large ribosomal subunit (LSU) > LSU proteome > component RPL39 (8):
MBI19_g32184_MAGBIO MBI19_g01936_MAGBIO MBI15_g19489_MAGBIO MBI09_g32439_MAGBIO MBI15_g38770_MAGBIO MBI01_g13076_MAGBIO MBI08_g42278_MAGBIO MBI19_g04964_MAGBIO

Protein biosynthesis > ribosome biogenesis > large ribosomal subunit (LSU) > LSU proteome > component RPL40 (2):
- MBI04_g25306_MAGBIO
- MBI12_g05174_MAGBIO

Protein biosynthesis > ribosome biogenesis > large ribosomal subunit (LSU) > LSU proteome > component RPP0 (4):
- MBI15_g44145_MAGBIO
- MBI18_g36457_MAGBIO
- MBI18_g33402_MAGBIO
- MBI18_g28882_MAGBIO

Protein biosynthesis > ribosome biogenesis > large ribosomal subunit (LSU) > LSU proteome > component RPP1 (3):
MBI04_g22060_MAGBIO MBI13_g07387_MAGBIO MBI13_g30069_MAGBIO

Protein biosynthesis > ribosome biogenesis > large ribosomal subunit (LSU) > LSU proteome > component RPP2 (3):
MBI10_g36378_MAGBIO, MBI14_g21456_MAGBIO, MBI17_g38599_MAGBIO

Protein biosynthesis > ribosome biogenesis > large ribosomal subunit (LSU) > LSU proteome > component RPP3 (1):
MBI13_g31550_MAGBIO

Protein biosynthesis > ribosome biogenesis > large ribosomal subunit (LSU) > LSU proteome > component RPL7 (5):
- MBI14_g14886_MAGBIO
- MBI14_g10724_MAGBIO
- MBI05_g12585_MAGBIO
- MBI19_g19944_MAGBIO
- MBI14_g45192_MAGBIO

Protein biosynthesis > ribosome biogenesis > large ribosomal subunit (LSU) > LSU proteome > component RPL7a (4):
- MBI16_g07041_MAGBIO
- MBI16_g35577_MAGBIO
- MBI11_g31940_MAGBIO
- MBI07_g02008_MAGBIO

Protein biosynthesis > ribosome biogenesis > large ribosomal subunit (LSU) > LSU proteome > component RPL8 (6):
- MBI02_g35311_MAGBIO
- MBI07_g00489_MAGBIO
- MBI11_g08234_MAGBIO
- MBI11_g10523_MAGBIO
- MBI18_g10590_MAGBIO
- MBI18_g20996_MAGBIO

Protein biosynthesis > ribosome biogenesis > large ribosomal subunit (LSU) > LSU proteome > component RPL9 (2):
MBI18_g35653_MAGBIO MBI17_g24512_MAGBIO

Protein biosynthesis > ribosome biogenesis > large ribosomal subunit (LSU) > LSU proteome > component RPL10 (3):
MBI02_g15930_MAGBIO, MBI11_g22247_MAGBIO, MBI15_g31041_MAGBIO

Identifier: 17.1.2.1
Parent bin: Protein biosynthesis > ribosome biogenesis > large ribosomal subunit (LSU)
Child terms with annotated genes: Protein biosynthesis > ribosome biogenesis > large ribosomal subunit (LSU) > LSU proteome > component RPL3 (2); Protein biosynthesis > ribosome biogenesis > large ribosomal subunit (LSU) > LSU proteome > component RPL10a (4); Protein biosynthesis > ribosome biogenesis > large ribosomal subunit (LSU) > LSU proteome > component RPL11 (7); Protein biosynthesis > ribosome biogenesis > large ribosomal subunit (LSU) > LSU proteome > component RPL12 (5); Protein biosynthesis > ribosome biogenesis > large ribosomal subunit (LSU) > LSU proteome > component RPL13 (2); Protein biosynthesis > ribosome biogenesis > large ribosomal subunit (LSU) > LSU proteome > component RPL13a (3); Protein biosynthesis > ribosome biogenesis > large ribosomal subunit (LSU) > LSU proteome > component RPL14 (6); Protein biosynthesis > ribosome biogenesis > large ribosomal subunit (LSU) > LSU proteome > component RPL15 (2); Protein biosynthesis > ribosome biogenesis > large ribosomal subunit (LSU) > LSU proteome > component RPL17 (3); Protein biosynthesis > ribosome biogenesis > large ribosomal subunit (LSU) > LSU proteome > component RPL18 (4); Protein biosynthesis > ribosome biogenesis > large ribosomal subunit (LSU) > LSU proteome > component RPL18a (20); Protein biosynthesis > ribosome biogenesis > large ribosomal subunit (LSU) > LSU proteome > component RPL4 (2); Protein biosynthesis > ribosome biogenesis > large ribosomal subunit (LSU) > LSU proteome > component RPL19 (2); Protein biosynthesis > ribosome biogenesis > large ribosomal subunit (LSU) > LSU proteome > component RPL21 (2); Protein biosynthesis > ribosome biogenesis > large ribosomal subunit (LSU) > LSU proteome > component RPL22 (4); Protein biosynthesis > ribosome biogenesis > large ribosomal subunit (LSU) > LSU proteome > component RPL23 (6); Protein biosynthesis > ribosome biogenesis > large ribosomal subunit (LSU) > LSU proteome > component RPL23a (3); Protein biosynthesis > ribosome biogenesis > large ribosomal subunit (LSU) > LSU proteome > component RPL24 (2); Protein biosynthesis > ribosome biogenesis > large ribosomal subunit (LSU) > LSU proteome > component RPL26 (1); Protein biosynthesis > ribosome biogenesis > large ribosomal subunit (LSU) > LSU proteome > component RPL27 (1); Protein biosynthesis > ribosome biogenesis > large ribosomal subunit (LSU) > LSU proteome > component RPL27a (6); Protein biosynthesis > ribosome biogenesis > large ribosomal subunit (LSU) > LSU proteome > component RPL28 (5); Protein biosynthesis > ribosome biogenesis > large ribosomal subunit (LSU) > LSU proteome > component RPL5 (3); Protein biosynthesis > ribosome biogenesis > large ribosomal subunit (LSU) > LSU proteome > component RPL29 (5); Protein biosynthesis > ribosome biogenesis > large ribosomal subunit (LSU) > LSU proteome > component RPL30 (1); Protein biosynthesis > ribosome biogenesis > large ribosomal subunit (LSU) > LSU proteome > component RPL31 (10); Protein biosynthesis > ribosome biogenesis > large ribosomal subunit (LSU) > LSU proteome > component RPL32 (3); Protein biosynthesis > ribosome biogenesis > large ribosomal subunit (LSU) > LSU proteome > component RPL34 (2); Protein biosynthesis > ribosome biogenesis > large ribosomal subunit (LSU) > LSU proteome > component RPL35 (2); Protein biosynthesis > ribosome biogenesis > large ribosomal subunit (LSU) > LSU proteome > component RPL35a (7); Protein biosynthesis > ribosome biogenesis > large ribosomal subunit (LSU) > LSU proteome > component RPL36 (2); Protein biosynthesis > ribosome biogenesis > large ribosomal subunit (LSU) > LSU proteome > component RPL36a (1); Protein biosynthesis > ribosome biogenesis > large ribosomal subunit (LSU) > LSU proteome > component RPL37 (7); Protein biosynthesis > ribosome biogenesis > large ribosomal subunit (LSU) > LSU proteome > component RPL6 (2); Protein biosynthesis > ribosome biogenesis > large ribosomal subunit (LSU) > LSU proteome > component RPL37a (5); Protein biosynthesis > ribosome biogenesis > large ribosomal subunit (LSU) > LSU proteome > component RPL38 (8); Protein biosynthesis > ribosome biogenesis > large ribosomal subunit (LSU) > LSU proteome > component RPL39 (8); Protein biosynthesis > ribosome biogenesis > large ribosomal subunit (LSU) > LSU proteome > component RPL40 (2); Protein biosynthesis > ribosome biogenesis > large ribosomal subunit (LSU) > LSU proteome > component RPP0 (4); Protein biosynthesis > ribosome biogenesis > large ribosomal subunit (LSU) > LSU proteome > component RPP1 (3); Protein biosynthesis > ribosome biogenesis > large ribosomal subunit (LSU) > LSU proteome > component RPP2 (3); Protein biosynthesis > ribosome biogenesis > large ribosomal subunit (LSU) > LSU proteome > component RPP3 (1); Protein biosynthesis > ribosome biogenesis > large ribosomal subunit (LSU) > LSU proteome > component RPL7 (5); Protein biosynthesis > ribosome biogenesis > large ribosomal subunit (LSU) > LSU proteome > component RPL7a (4); Protein biosynthesis > ribosome biogenesis > large ribosomal subunit (LSU) > LSU proteome > component RPL8 (6); Protein biosynthesis > ribosome biogenesis > large ribosomal subunit (LSU) > LSU proteome > component RPL9 (2); Protein biosynthesis > ribosome biogenesis > large ribosomal subunit (LSU) > LSU proteome > component RPL10 (3)
